One subsystem of Path2Models BMID000000141080, a genome-scale metabolic model of Picrophilus torridus (strain ATCC 700027 / DSM 9790 / JCM 10055 / NBRC 100828): 4 reactions and 6 genes.
The model assigns no subsystems; reactions are grouped by the KEGG pathway of their KEGG reaction, so a group may be only a fragment of its pathway. Arrows are two-way because the pipeline did not curate directions.

1. dTDP-6-deoxy-L-talose:NADP+ 4-oxidoreductase, EC 1.1.1.133, 1.1.1.134
   H(+) + dTDP-4-dehydro-6-deoxy-L-mannose(2-) + NADPH ⇌ NADP(+) + dTDP-6-deoxy-beta-L-mannose  (intracellular)
   Genes: PTO0308
   KEGG R02776, R02777

2. dTDP-4-dehydro-6-deoxy-D-glucose 3,5-epimerase, EC 5.1.3.13
   dTDP-4-dehydro-6-deoxy-L-mannose(2-) ⇌ dTDP-4-dehydro-6-deoxy-alpha-D-glucose  (intracellular)
   Genes: PTO0308 or PTO0311
   KEGG R06514

3. dTDPglucose 4,6-hydro-lyase, EC 4.2.1.46
   H2O + dTDP-4-dehydro-6-deoxy-alpha-D-glucose ⇌ dTDP-alpha-D-glucose  (intracellular)
   Genes: PTO0310 or PTO0312
   KEGG R06513

4. dTTP:alpha-D-glucose-1-phosphate thymidylyltransferase, EC 2.7.7.24, 2.7.7.33
   H(+) + diphosphate(3-) + dTDP-alpha-D-glucose ⇌ H(+) + dTTP(3-) + alpha-D-glucose 1-phosphate(2-)  (intracellular)
   Genes: PTO0307 or PTO1079
   KEGG R02328

Genes: PTO0308, PTO0311, PTO0310, PTO0312, PTO0307, PTO1079

Subsystem: Polyketide sugar unit biosynthesis